Urea degradation in Streptomyces aquilus

Class: Nitrogen metabolism. Proteins placed by automatic annotation (unreviewed entries).

Sub-pathway: CO(2) and NH(3) from urea (urease route)
Step 1 of 1: urease (EC 3.5.1.5). Genes: ureA (EJC51_08610, A0A3Q9BWQ9), ureC (EJC51_33830, A0A3Q9BZD5), ureB (EJC51_08605, A0A3S9HVP0), ureC (EJC51_08600, A0A3S9HVP6), ureA (EJC51_33825, A0A3S9I8C0)
  urea + 2 H2O + H(+) = hydrogencarbonate + 2 NH4(+) [RHEA:20557]
